Lanosterol biosynthesis in Vombatus ursinus

Class: Terpene metabolism. Proteins placed by automatic annotation (unreviewed entries).

Sub-pathway: lanosterol from farnesyl diphosphate
Step 1 of 3: squalene synthase (EC 2.5.1.21). Genes: FDFT1 (A0A4X2KLV8)
  2 (2E,6E)-farnesyl diphosphate + NADH + H(+) = squalene + 2 diphosphate + NAD(+) [RHEA:32299]
  2 (2E,6E)-farnesyl diphosphate + NADPH + H(+) = squalene + 2 diphosphate + NADP(+) [RHEA:32295]
  presqualene diphosphate + NADH + H(+) = squalene + diphosphate + NAD(+) [RHEA:22228]
  2 (2E,6E)-farnesyl diphosphate = presqualene diphosphate + diphosphate [RHEA:22672]
  presqualene diphosphate + NADPH + H(+) = squalene + diphosphate + NADP(+) [RHEA:22232]
Step 2 of 3: squalene monooxygenase (EC 1.14.14.17). Genes: LOC114030696 (A0A4X2L0J2)
  squalene + reduced [NADPH--hemoprotein reductase] + O2 = (S)-2,3-epoxysqualene + oxidized [NADPH--hemoprotein reductase] + H2O + H(+) [RHEA:25282]
